Receptor: ITGA6_ITGB4
Organism: Danio rerio

Ligands in cell-cell communication lists:
1. igf1: listed by CellChatDB; IGF signalling; secreted signaling; PMID 28190785, 28873464